# Solute transport > carrier-mediated transport > APC superfamily > AAAP family > auxin transporter (AUX/LAX)

Organism: Medicago truncatula
Source: MapMan bin assignment (PLAZA 5.0)

Genes assigned to this bin (5):
Medtr4g073770, Medtr7g067450, Medtr5g082220, Medtr3g072870, Medtr4g415390

Identifier: 24.2.3.4.5
Parent bin: Solute transport > carrier-mediated transport > APC superfamily > AAAP family
